7,8-dihydroneopterin triphosphate biosynthesis in Lentilactobacillus kosonis

Class: Cofactor biosynthesis. Proteins placed by automatic annotation (unreviewed entries).

Sub-pathway: 7,8-dihydroneopterin triphosphate from GTP
Step 1 of 1: GTP cyclohydrolase I (EC 3.5.4.16). Genes: folE (NBRC111893_2003, A0A401FNE3)
  GTP + H2O = 7,8-dihydroneopterin 3'-triphosphate + formate + H(+) [RHEA:17473]
